AGORA2 Eggerthella lenta 16A: Purine synthesis
Organism: Eggerthella lenta 16A
11 reactions and 20 genes.

1. adenylsuccinate lyase (ADSL1r), EC 4.3.2.2
   N6-(1,2-Dicarboxyethyl)-AMP <=> AMP + Fumarate  (cytosol)
   Genes: (Eggerthella_lenta_16A.CDS.478_CDS or Eggerthella_lenta_16A.CDS.478) or (Eggerthella_lenta_16A.CDS.478 or Eggerthella_lenta_16A.CDS.478_CDS)

2. adenylosuccinate lyase (ADSL2r), EC 4.3.2.2
   (S)-2-[5-Amino-1-(5-phospho-D-ribosyl)imidazole-4-carboxamido]succinate <=> 5-Amino-1-(5-Phospho-D-ribosyl)imidazole-4-carboxamide + Fumarate  (cytosol)
   Genes: (Eggerthella_lenta_16A.CDS.478 or Eggerthella_lenta_16A.CDS.478_CDS) or (Eggerthella_lenta_16A.CDS.478 or Eggerthella_lenta_16A.CDS.478_CDS)

3. Phosphoribosylaminoimidazolecarboxamide Formyltransferase (AICART), EC 2.1.2.3
   10-Formyltetrahydrofolate + 5-Amino-1-(5-Phospho-D-ribosyl)imidazole-4-carboxamide <=> 5-Formamido-1-(5-phospho-D-ribosyl)imidazole-4-carboxamide + 5,6,7,8-Tetrahydrofolate  (cytosol)
   Genes: (Eggerthella_lenta_16A.CDS.3444_CDS or Eggerthella_lenta_16A.CDS.3444) and (Eggerthella_lenta_16A.CDS.3444_CDS or Eggerthella_lenta_16A.CDS.3444)

4. IMP Cyclohydrolase (IMPC), EC 2.1.2.3, 3.5.4.10
   H2O + IMP <=> 5-Formamido-1-(5-phospho-D-ribosyl)imidazole-4-carboxamide  (cytosol)
   Genes: (Eggerthella_lenta_16A.CDS.3444 or Eggerthella_lenta_16A.CDS.3444_CDS) and (Eggerthella_lenta_16A.CDS.3444 or Eggerthella_lenta_16A.CDS.3444_CDS)

5. Glutamine Phosphoribosyldiphosphate Amidotransferase (GLUPRT), EC 2.4.2.14
   L-glutamine + H2O + 5-Phospho-alpha-D-ribose 1-diphosphate => L-glutamate + Diphosphate + 5-Phospho-beta-D-ribosylamine  (cytosol)
   Genes: Eggerthella_lenta_16A.CDS.3391_CDS or Eggerthella_lenta_16A.CDS.3391 or Eggerthella_lenta_16A.CDS.3439 or Eggerthella_lenta_16A.CDS.3439_CDS

6. phosphoribosylglycinamide synthetase (PRAGS), EC 6.3.4.13
   ATP + Glycine + 5-Phospho-beta-D-ribosylamine => ADP + N1-(5-Phospho-D-ribosyl)glycinamide + H+ + phosphate  (cytosol)
   Genes: Eggerthella_lenta_16A.CDS.2092 or Eggerthella_lenta_16A.CDS.2092_CDS

7. phosphoribosylglycinamide formyltransferase, irreversible (GARFTi), EC 2.1.2.2
   10-Formyltetrahydrofolate + N1-(5-Phospho-D-ribosyl)glycinamide => N2-Formyl-N1-(5-phospho-D-ribosyl)glycinamide + H+ + 5,6,7,8-Tetrahydrofolate  (cytosol)
   Genes: (Eggerthella_lenta_16A.CDS.3441_CDS or Eggerthella_lenta_16A.CDS.3441) or (Eggerthella_lenta_16A.CDS.3441 or Eggerthella_lenta_16A.CDS.3441_CDS)

8. Phosphoribosylformylglycinamidine Synthase (PRFGS), EC 6.3.5.3
   ATP + N2-Formyl-N1-(5-phospho-D-ribosyl)glycinamide + L-glutamine + H2O => ADP + 2-(Formamido)-N1-(5-phospho-D-ribosyl)acetamidine + L-glutamate + H+ + phosphate  (cytosol)
   Genes: unknown gene and (Eggerthella_lenta_16A.CDS.485 or Eggerthella_lenta_16A.CDS.485_CDS) and (Eggerthella_lenta_16A.CDS.485_CDS or Eggerthella_lenta_16A.CDS.485)

9. phosphoribosylaminoimidazole synthase (PRAIS), EC 6.3.3.1
   ATP + 2-(Formamido)-N1-(5-phospho-D-ribosyl)acetamidine => ADP + 5-amino-1-(5-phospho-D-ribosyl)imidazole + 2 H+ + phosphate  (cytosol)
   Genes: (Eggerthella_lenta_16A.CDS.3440 or Eggerthella_lenta_16A.CDS.3440_CDS) or (Eggerthella_lenta_16A.CDS.3440 or Eggerthella_lenta_16A.CDS.3440_CDS)

10. Phosphoribosylaminoimidazole carboxylase (AIRC4), EC 4.1.1.21
   5-amino-1-(5-phospho-D-ribosyl)imidazole + ATP + Bicarbonate => 5-amino-1-(5-phospho-D-ribosyl)imidazole-4-carboxylate + ADP + H+ + phosphate  (cytosol)
   Genes: (Eggerthella_lenta_16A.CDS.2074_CDS or Eggerthella_lenta_16A.CDS.2074) and unknown gene

11. phosphoribosylaminoimidazolesuccinocarboxamide synthase (PRASCSi), EC 6.3.2.6
   5-amino-1-(5-phospho-D-ribosyl)imidazole-4-carboxylate + L-aspartate + ATP => (S)-2-[5-Amino-1-(5-phospho-D-ribosyl)imidazole-4-carboxamido]succinate + ADP + H+ + phosphate  (cytosol)
   Genes: (Eggerthella_lenta_16A.CDS.483 or Eggerthella_lenta_16A.CDS.483_CDS) or (Eggerthella_lenta_16A.CDS.3440_CDS or Eggerthella_lenta_16A.CDS.3440)